# Human papillomavirus infection - Artibeus jamaicensis (Jamaican fruit-eating bat)
KEGG pathway ajm05165
Organism: Artibeus jamaicensis (Jamaican fruit-eating bat) (Eukaryotes > Animals > Mammals > Chiroptera)
Projected from a reference pathway through KEGG orthologs, so not all of it need apply to this organism.
Class: Human Diseases > Infectious disease: viral

Interactions and regulation (reference wiring, genes placed by orthology)
* WNT1 group (WNT1, WNT2B, WNT2, WNT3A, WNT3, WNT4, WNT5B, WNT5A, WNT6, WNT7B, WNT7A, WNT8A, WNT8B, WNT9A, WNT9B, WNT10B, WNT10A, WNT11, WNT16, 119045529 [WNT7]) activates FZD1 group (FZD1, FZD7, FZD2, FZD3, FZD4, FZD8, FZD5, FZD6, FZD9, FZD10).
* FZD1 group activates DVL2/DVL1/DVL3.
* DVL2/DVL1/DVL3 inhibits GSK3B.
* The complex of GSK3B + AXIN1/AXIN2 + APC2/APC inhibits CTNNB1.
* The complex of PARD6G/PARD6A/PARD6B + PRKCI/PRKCZ + CDC42 + PARD3 binds the complex of MAGI1 + PTEN.
* UBE3A inhibits the complex of CRB3 + PATJ + PALS1, the complex of MAGI1 + PTEN and the complex of SCRIB + DLG1/DLG2/DLG3 + LLGL2/LLGL1.
* TLR3 activates TICAM1.
* TICAM1 activates TRAF3.
* TRAF3 activates the complex of IKBKE + TBK1.
* The complex of IKBKE + TBK1 activates IRF3.
* IRF3 induces expression of IFNB1.
* UBE3A activates CTNNB1.
* CTNNB1 binds TERT.
* TERT binds TCF7/TCF7L1/TCF7L2.
* CREBBP/EP300 activates TP53/119059042 [TP53].
* TADA3 activates TP53/119059042 [TP53].
* VWF group (VWF, THBS1, THBS2, THBS4, THBS3, COMP, FN1, COL1A2, COL1A1, COL2A1, COL4A2, COL4A1, COL4A4, COL4A3, COL4A5, COL6A5, COL6A6, COL6A2, COL6A1, COL6A3, COL9A2, COL9A3, COL9A1, LAMA1, LAMA2, LAMA3, LAMA5, LAMA4, LAMB1, LAMB2, LAMB3, LAMB4, LAMC1, LAMC2, LAMC3, RELN, SPP1, VTN, TNC, TNN, TNR, TNXB, IBSP, 119048301 [COL6A]) activates the complex of ITGA1 group (ITGA1, ITGA2, ITGA2B, ITGA3, ITGA4, ITGA5, ITGA6, ITGA7, ITGA8, ITGA9, ITGA10, ITGA11, ITGAV) + ITGB1 group (ITGB1, ITGB3, ITGB4, ITGB5, ITGB6, ITGB7, ITGB8) + PTK2.
* TNF activates TNFRSF1A.
* FASLG activates FAS.
* FAS activates FADD.
* FADD activates CASP8.
* CASP8 activates CASP3.
* TRADD activates FADD.
* PTK2 activates PXN.
* PTEN inhibits Phosphatidylinositol-3,4,5-trisphosphate.
* Phosphatidylinositol-3,4,5-trisphosphate activates AKT2/AKT3/AKT1.
* AKT2/AKT3/AKT1 inhibits the complex of TSC1 + TSC2 and FOXO1.
* AKT2/AKT3/AKT1 inhibits BAD and GSK3B by phosphorylation.
* AKT2/AKT3/AKT1 activates IKBKG/CHUK/IKBKB and MDM2 by phosphorylation.
* AKT2/AKT3/AKT1 indirectly activates VEGFA.
* The complex of TSC1 + TSC2 inhibits RHEB.
* RHEB activates MTOR.
* MTOR activates RPS6KB2/RPS6KB1 by phosphorylation.
* MTOR inhibits EIF4EBP1 by phosphorylation.
* IKBKG/CHUK/IKBKB indirectly activates NFKB1/RELA.
* GSK3B inhibits CCND1 by phosphorylation.
* FOXO1 induces expression of CDKN1B and CDKN1A.
* CDKN1A inhibits the complex of CDK2 + CCNE2/CCNE1.
* The complex of CDK2 + CCNE2/CCNE1 activates RB1/RBL1/RBL2.
* RB1/RBL1/RBL2 dissociates from E2F1.
* E2F1 induces expression of CCNA2/CCNA1 and CCNE2/CCNE1.
* CDKN1B inhibits the complex of CDK4/CDK6 + CCND1/CCND2/CCND3 and the complex of CDK2 + CCNE2/CCNE1.
* The complex of CDK4/CDK6 + CCND1/CCND2/CCND3 activates RB1/RBL1/RBL2.
* MDM2 inhibits TP53/119059042 [TP53].
* UBE3A inhibits the complex of TSC1 + TSC2 by phosphorylation.
* PPP2CB group (PPP2CB, PPP2CA, PPP2R1A, PPP2R1B, PPP2R2C, PPP2R2D, PPP2R2B, PPP2R2A, PPP2R3C, PPP2R3B, PPP2R3A, PPP2R5E, PPP2R5C, PPP2R5A, PPP2R5B, PPP2R5D, 119049355 [PPP2R1], 119061462 [PPP2R1], 119044233 [PPP2R2], 119053871 [PPP2R2]) inhibits AKT2/AKT3/AKT1.
* UBE3A inhibits TP53/119059042 [TP53].
* TP53/119059042 [TP53] induces expression of CDKN1B and CDKN1A.
* PSMC1/119053912 [PSMC1] activates RB1/RBL1/RBL2.
* PDGFRB activates PIK3CA group (PIK3CA, PIK3CB, PIK3CD, PIK3R2, PIK3R3, PIK3R1) and GRB2.
* PIK3CA group activates Phosphatidylinositol-3,4,5-trisphosphate.
* GRB2 activates SOS1/SOS2.
* SOS1/SOS2 activates HRAS/KRAS/NRAS.
* HRAS/KRAS/NRAS activates RAF1.
* RAF1 activates MAP2K1/MAP2K2 by phosphorylation.
* MAP2K1/MAP2K2 activates MAPK3/MAPK1 by phosphorylation.
* EGF activates EGFR.
* EGFR activates GRB2.
* EGFR induces expression of PTGS2.
* EGFR indirectly activates PIK3CA group.
* PTGS2 activates Prostaglandin E2.
* ATP6V1A group (ATP6V1A, ATP6V1B1, ATP6V1B2, ATP6V1C1, ATP6V1C2, ATP6V1D, ATP6V1E1, ATP6V1E2, ATP6V1F, ATP6V1G1, ATP6V1G3, ATP6V1G2, ATP6V1H, TCIRG1, ATP6V0A1, ATP6V0A4, ATP6V0A2, ATP6V0D2, ATP6V0D1, ATP6V0E2, ATP6V0E1, ATP6V0C, ATP6V0B, ATP6AP1, 119058082 [ATPeV1A], 119053349 [ATPeV1C], 119037838 [ATPeV1D], 119045594 [ATPeV1E], 119049378 [ATPeV1E], 119056047 [ATPeV1H], 119039757 [ATPeV0A], 119038351 [ATPeV0D], 119061974 [ATPeV0C]) inhibits EGFR.
* UBE3A inhibits NFX1.
* NFX1 represses expression of TERT.
* The complex of HDAC2/HDAC1 + CHD4 inhibits IRF1.
* IRF1 induces expression of IFNB1.
* Prostaglandin E2 activates PTGER4.
* PTGER4 activates GNAS/119055349 [GNAS].
* GNAS/119055349 [GNAS] indirectly activates 3',5'-Cyclic AMP.
* 3',5'-Cyclic AMP activates PRKACA/PRKACB.
* PRKACA/PRKACB activates CREB1 group (CREB1, CREB3, CREB3L4, CREB3L3, CREB3L1, CREB3L2, CREB5).
* PRKACA/PRKACB inhibits BAX by phosphorylation.
* CREB1 group induces expression of PTGER4.
* IFNB1 group (IFNB1, 119045866 [IFNA], 119045867 [IFNA], 119049818 [IFNA], 119056303 [IFNA], 119058844 [IFNA], 128626047 [IFNA]) activates the complex of IFNAR1 + IFNAR2.
* The complex of IFNAR1 + IFNAR2 activates STAT2.
* The complex of IFNAR1 + IFNAR2 binds JAK1 and TYK2.
* STAT2 binds STAT1.
* STAT1 binds STAT2.
* IRF9 binds the complex of STAT1 + STAT2.
* The complex of STAT1 + STAT2 induces expression of EIF2AK2, OASL, MX1/MX2 and ISG15.
* JAG1 activates NOTCH1 group (NOTCH1, NOTCH2, NOTCH3, NOTCH4, 119053744 [NOTCH4]).
* LFNG/RFNG/MFNG inhibits NOTCH1 group.
* The complex of NFX1 + PSEN1 indirectly induces expression of NOTCH1 group.
* The complex of NOTCH1 group + RBPJ/RBPJL + MAML3/MAML1/MAML2 induces expression of HES1 group (HES1, HES7, HES2, HES6, HES3, HES5) and HEY1/HEY2/HEYL.

Genes
* WNT2B (119054571): protein Wnt-2b isoform X1 [K00182]
* WNT2 (119059356): protein Wnt-2 isoform X1 [K00182]
* WNT3A (119045688): protein Wnt-3a [K00312]
* WNT3 (119062573): proto-oncogene Wnt-3 [K00312]
* WNT4 (119042246): protein Wnt-4 [K00408]
* WNT5B (119045185): protein Wnt-5b isoform X1 [K00444]
* WNT5A (119047017): protein Wnt-5a isoform X1 [K00444]
* WNT6 (119056890): protein Wnt-6 [K00445]
* 119045529: protein Wnt-7b-like [K00572]
* WNT7B (119060582): protein Wnt-7b isoform X1 [K00572]
* WNT7A (119065458): protein Wnt-7a [K00572]
* WNT8A (119051097): protein Wnt-8a [K00714]
* WNT8B (119059697): protein Wnt-8b [K00714]
* 119037110: pyruvate kinase-like [K00873; EC 2.7.1.40]
* PKM (119043307): pyruvate kinase PKM isoform X1 [K00873; EC 2.7.1.40]
* 119043661: pyruvate kinase isozyme A, chloroplastic-like [K00873; EC 2.7.1.40]
* 119052983: pyruvate kinase, cytosolic isozyme-like [K00873; EC 2.7.1.40]
* 119055893: pyruvate kinase, cytosolic isozyme [K00873; EC 2.7.1.40]
* 119062771: pyruvate kinase 1, cytosolic [K00873; EC 2.7.1.40]
* PIK3CA (119043036): phosphatidylinositol 4,5-bisphosphate 3-kinase catalytic subunit alpha isoform [K00922; EC 2.7.1.153]
* PIK3CB (119044861): phosphatidylinositol 4,5-bisphosphate 3-kinase catalytic subunit beta isoform isoform X1 [K00922; EC 2.7.1.153]
* PIK3CD (119064089): phosphatidylinositol 4,5-bisphosphate 3-kinase catalytic subunit delta isoform isoform X1 [K00922; EC 2.7.1.153]
* WNT9A (119045703): protein Wnt-9a isoform X1 [K01064]
* WNT9B (119062668): protein Wnt-9b [K01064]
* PTEN (119057730): phosphatidylinositol 3,4,5-trisphosphate 3-phosphatase and dual-specificity protein phosphatase PTEN [K01110; EC 3.1.3.16, 3.1.3.48, 3.1.3.67]
* WNT10B (119042216): protein Wnt-10b [K01357]
* WNT10A (119056889): protein Wnt-10a [K01357]
* WNT11 (119038953): protein Wnt-11 [K01384]
* WNT16 (119045059): protein Wnt-16 [K01558]
* APC2 (119043997): adenomatous polyposis coli protein 2 [K02085]
* APC (119065104): adenomatous polyposis coli protein isoform X4 [K02085]
* CDK4 (119065244): cyclin-dependent kinase 4 [K02089; EC 2.7.11.22]
* CDK6 (119042716): cyclin-dependent kinase 6 [K02091; EC 2.7.11.22]
* CTNNB1 (119051448): catenin beta-1 [K02105]
* ATP6V1H (119043737): LOW QUALITY PROTEIN: V-type proton ATPase subunit H [K02144]
* 119056047: probable V-type proton ATPase subunit H [K02144]
* ATP6V1A (119043041): V-type proton ATPase catalytic subunit A [K02145; EC 7.1.2.2]
* 119058082: V-type proton ATPase catalytic subunit A [K02145; EC 7.1.2.2]
* 119038351: probable V-type proton ATPase subunit d [K02146]
* ATP6V0D2 (119038890): V-type H+-transporting ATPase subunit d [K02146]
* ATP6V0D1 (119061950): V-type proton ATPase subunit d 1 [K02146]
* ATP6V1B1 (119035776): V-type proton ATPase subunit B, kidney isoform [K02147]
* ATP6V1B2 (119054691): V-type proton ATPase subunit B, brain isoform [K02147]
* ATP6V1C1 (119040388): V-type proton ATPase subunit C 1 [K02148]
* 119053349: V-type proton ATPase subunit C [K02148]
* ATP6V1C2 (119053944): V-type proton ATPase subunit C 2 isoform X1 [K02148]
* ATP6V1D (119034803): LOW QUALITY PROTEIN: V-type proton ATPase subunit D [K02149]
* 119037838: V-type proton ATPase subunit D-like [K02149]
* ATP6V1E1 (119044376): V-type proton ATPase subunit E 1 [K02150]
* 119045594: V-type proton ATPase subunit E-like [K02150]
* 119049378: V-type proton ATPase subunit E 2-like [K02150]
* ATP6V1E2 (119060918): V-type proton ATPase subunit E 2 isoform X1 [K02150]
* ATP6V1F (119065650): V-type proton ATPase subunit F [K02151]
* ATP6V1G1 (119044906): V-type proton ATPase subunit G 1 [K02152]
* ATP6V1G3 (119053398): V-type proton ATPase subunit G 3 isoform X1 [K02152]
* ATP6V1G2 (119053715): V-type proton ATPase subunit G 2 isoform X1 [K02152]
* ATP6V0E2 (119035868): V-type proton ATPase subunit e 2 [K02153]
* ATP6V0E1 (119036206): V-type proton ATPase subunit e 1 [K02153]
* 119039757: V-type proton ATPase subunit a3-like [K02154]
* TCIRG1 (119041918): V-type proton ATPase 116 kDa subunit a3 [K02154]
* ATP6V0A1 (119052127): V-type proton ATPase 116 kDa subunit a1 [K02154]
* ATP6V0A4 (119059563): V-type proton ATPase 116 kDa subunit a [K02154]
* ATP6V0A2 (119060701): V-type proton ATPase 116 kDa subunit a2 [K02154]
* ATP6V0C (119058243): V-type proton ATPase 16 kDa proteolipid subunit [K02155]
* 119061974: V-type proton ATPase 16 kDa proteolipid subunit [K02155]
* AXIN1 (119058201): axin-1 isoform X1 [K02157]
* BAD (119045448): bcl2-associated agonist of cell death isoform X1 [K02158]
* BAX (119037607): apoptosis regulator BAX isoform X1 [K02159]
* CASP3 (119036917): caspase-3 [K02187; EC 3.4.22.56]
* CDK2 (119048545): cyclin-dependent kinase 2 isoform X1 [K02206; EC 2.7.11.22]
* FZD2 (119061600): frizzled-2 [K02235]
* FZD3 (119053028): frizzled-3 [K02329]
* DVL2 (119037135): segment polarity protein dishevelled homolog DVL-2 isoform X1 [K02353]
* DVL1 (119050532): segment polarity protein dishevelled homolog DVL-1 isoform X1 [K02353]
* DVL3 (119056435): segment polarity protein dishevelled homolog DVL-3 isoform X1 [K02353]
* FZD4 (119047391): frizzled-4 isoform X1 [K02354]
* FADD (119041863): FAS-associated death domain protein [K02373]
* FZD8 (119064203): frizzled-8 [K02375]
* FZD5 (119064337): frizzled-5 [K02375]
* FZD6 (119040403): frizzled-6 isoform X1 [K02376]
* FZD1 (119042725): frizzled-1 isoform X1 [K02432]
* FZD7 (119055279): frizzled-7 [K02432]
* NFKB1 (119057921): nuclear factor NF-kappa-B p105 subunit isoform X1 [K02580]
* NOTCH1 (119036055): Notch 1 [K02599]
* TCF7 (119037608): transcription factor 7 isoform X1 [K02620]
* PIK3R2 (119046830): phosphatidylinositol 3-kinase regulatory subunit beta [K02649]
* PIK3R3 (119052227): phosphatidylinositol 3-kinase regulatory subunit gamma isoform X1 [K02649]
* PIK3R1 (119053288): phosphatidylinositol 3-kinase regulatory subunit alpha isoform X1 [K02649]
* HRAS (119062206): GTPase HRas isoform X1 [K02833]
* FZD9 (119056364): frizzled-9 [K02842]
* FZD10 (119060771): frizzled-10 [K02842]
* PSMC1 (119037883): 26S proteasome regulatory subunit 4 [K03062]
* 119053912: 26S proteasome regulatory subunit 4 homolog A [K03062]
* GSK3B (119059198): glycogen synthase kinase-3 beta isoform X1 [K03083; EC 2.7.11.26]
* SOS1 (119052051): son of sevenless homolog 1 isoform X1 [K03099]
* SOS2 (119056966): son of sevenless homolog 2 isoform X1 [K03099]
* TBP (119034949): transcription initiation factor TFIID TATA-box-binding protein [K03120]
* TBPL1 (119039935): transcription initiation factor TFIID TATA-box-binding protein [K03120]
* TBPL2 (119057008): transcription initiation factor TFIID TATA-box-binding protein [K03120]
* TNF (119053704): tumor necrosis factor isoform X1 [K03156]
* TNFRSF1A (119060225): tumor necrosis factor receptor superfamily member 1A isoform X1 [K03158]
* TRADD (119061887): tumor necrosis factor receptor type 1-associated DEATH domain protein isoform X2 [K03171]
* TRAF3 (119037870): TNF receptor-associated factor 3 isoform X1 [K03174]
* WNT1 (119041907): proto-oncogene Wnt-1 [K03209]
* PPP2R1A (119038446): serine/threonine-protein phosphatase 2A 65 kDa regulatory subunit A alpha isoform isoform X1 [K03456]
* PPP2R1B (119042443): serine/threonine-protein phosphatase 2A 65 kDa regulatory subunit A beta isoform isoform X1 [K03456]
* 119049355: serine/threonine-protein phosphatase 2A 65 kDa regulatory subunit A beta isoform [K03456]
* 119061462: protein phosphatase PP2A regulatory subunit A-like [K03456]
* ATP6V0B (119052435): V-type proton ATPase 21 kDa proteolipid subunit isoform X1 [K03661]
* ATP6AP1 (119053686): V-type proton ATPase subunit S1 [K03662]
* VWF (119060255): von Willebrand factor [K03900]
* PARD3 (119038847): partitioning defective protein 3 [K04237]
* PTGER4 (119044254): prostaglandin E2 receptor EP4 subtype [K04261]
* PRKACA (119049690): cAMP-dependent protein kinase catalytic subunit alpha [K04345; EC 2.7.11.11]
* PRKACB (119062886): cAMP-dependent protein kinase catalytic subunit beta isoform X1 [K04345; EC 2.7.11.11]
* PPP2R2C (119035534): protein phosphatase 2, regulatory subunit B, gamma [K04354]
* 119044233: LOW QUALITY PROTEIN: serine/threonine-protein phosphatase 2A 55 kDa regulatory subunit B alpha isoform-like [K04354]
* 119053871: serine/threonine protein phosphatase 2A 55 kDa regulatory subunit B beta isoform [K04354]
* PPP2R2D (119059476): serine/threonine-protein phosphatase 2A 55 kDa regulatory subunit B delta isoform isoform X2 [K04354]
* PPP2R2B (119061390): serine/threonine-protein phosphatase 2A 55 kDa regulatory subunit B beta isoform isoform X1 [K04354]
* PPP2R2A (119065166): serine/threonine-protein phosphatase 2A 55 kDa regulatory subunit B alpha isoform isoform X1 [K04354]
* EGF (119057431): pro-epidermal growth factor isoform X1 [K04357]
* EGFR (119057339): epidermal growth factor receptor isoform X1 [K04361; EC 2.7.10.1]
* GRB2 (119058521): growth factor receptor-bound protein 2 [K04364]
* RAF1 (119044815): RAF proto-oncogene serine/threonine-protein kinase [K04366; EC 2.7.11.1]
* MAP2K1 (119057101): dual specificity mitogen-activated protein kinase kinase 1 [K04368; EC 2.7.12.2]
* MAP2K2 (119063754): dual specificity mitogen-activated protein kinase kinase 2 [K04369; EC 2.7.12.2]
* MAPK3 (119040930): mitogen-activated protein kinase 3 [K04371; EC 2.7.11.24]
* MAPK1 (119059157): mitogen-activated protein kinase 1 [K04371; EC 2.7.11.24]
* PPP2CB (119036814): serine/threonine-protein phosphatase 2A catalytic subunit beta isoform [K04382; EC 3.1.3.16]
* PPP2CA (119053358): serine/threonine-protein phosphatase 2A catalytic subunit alpha isoform [K04382; EC 3.1.3.16]
* AXIN2 (119036305): axin-2 isoform X1 [K04385]
* FASLG (119065454): tumor necrosis factor ligand superfamily member 6 [K04389]
* FAS (119057762): tumor necrosis factor receptor superfamily member 6 isoform X1 [K04390]
* CDC42 (119042192): cell division control protein 42 homolog isoform X1 [K04393]
* CASP8 (119065511): caspase-8 [K04398; EC 3.4.22.61]
* TP53 (119053542): cellular tumor antigen p53 [K04451]
* 119059042: cellular tumor antigen p53-like [K04451]
* AKT2 (119040479): RAC-beta serine/threonine-protein kinase [K04456; EC 2.7.11.1]
* AKT3 (119053408): RAC-gamma serine/threonine-protein kinase [K04456; EC 2.7.11.1]
* AKT1 (119063115): RAC-alpha serine/threonine-protein kinase [K04456; EC 2.7.11.1]
* CHUK (119064546): inhibitor of nuclear factor kappa-B kinase subunit alpha isoform X1 [K04467; EC 2.7.11.10]
* TCF7L1 (119059869): transcription factor 7-like 1 [K04490]
* TCF7L2 (119040094): transcription factor 7-like 2 isoform X1 [K04491]
* CREBBP (119056235): CREB-binding protein isoform X3 [K04498; EC 2.3.1.48]
* EP300 (119060587): histone acetyltransferase p300 isoform X1 [K04498; EC 2.3.1.48]
* CCND1 (119041888): G1/S-specific cyclin-D1 [K04503]
* PSEN1 (119035518): presenilin-1 [K04505; EC 3.4.23.-]
* GNAS (119055313): guanine nucleotide-binding protein G(s) subunit alpha isoforms XLas isoform X1 [K04632]
* 119055349: neuroendocrine secretory protein 55-like [K04632]
* THBS2 (119035004): thrombospondin-2 [K04659]
* THBS4 (119038319): thrombospondin-4 [K04659]
* THBS3 (119039777): thrombospondin-3 [K04659]
* COMP (119046872): cartilage oligomeric matrix protein isoform X1 [K04659]
* RBL1 (119063243): retinoblastoma-like protein 1 [K04681]
* RPS6KB2 (119041842): ribosomal protein S6 kinase beta-2 [K04688; EC 2.7.11.1]
* RPS6KB1 (119062679): ribosomal protein S6 kinase beta-1 isoform X1 [K04688; EC 2.7.11.1]
* IRF9 (119037294): interferon regulatory factor 9 isoform X1 [K04693]
* ATM (119059255): serine-protein kinase ATM isoform X1 [K04728; EC 2.7.11.1]
* RELA (119050282): transcription factor p65 [K04735]
* PDGFRB (119061365): platelet-derived growth factor receptor beta isoform X2 [K05089; EC 2.7.10.1]
* IFNAR1 (119035720): interferon alpha/beta receptor 1 isoform X1 [K05130]
* IFNAR2 (119035719): interferon alpha/beta receptor 2 isoform X1 [K05131]
* TLR3 (119036871): toll-like receptor 3 [K05401]
* TBK1 (119045546): serine/threonine-protein kinase TBK1 [K05410; EC 2.7.11.10]
* IRF3 (119045996): interferon regulatory factor 3 isoform X1 [K05411]
* 119045866: interferon alpha-7 [K05414]
* 119045867: interferon alpha-4 [K05414]
* 119049818: interferon alpha [K05414]
* 119056303: interferon alpha [K05414]
* 119058844: interferon alpha [K05414]
* 128626047: interferon alpha [K05414]
* IFNB1 (119055662): interferon beta [K05415]
* VEGFA (119055590): vascular endothelial growth factor A [K05448]
* MAGI1 (119062089): membrane-associated guanylate kinase, WW and PDZ domain-containing protein 1 [K05631]
* LAMC1 (119049616): laminin subunit gamma-1 [K05635]
* LAMB1 (119054873): laminin subunit beta-1 [K05636]
* LAMA1 (119034744): laminin subunit alpha-1 [K05637]
* LAMA2 (119051224): laminin subunit alpha-2 [K05637]
* FN1 (119062561): fibronectin isoform X1 [K05717]
* ITGB1 (119043116): integrin beta-1 isoform X2 [K05719]
* PTK2 (119064798): focal adhesion kinase 1 isoform X3 [K05725; EC 2.7.10.2]
* PXN (119057411): paxillin isoform X5 [K05760]
* TICAM1 (119063741): TIR domain-containing adapter molecule 1 [K05842]
* CREB1 (119064343): cyclic AMP-responsive element-binding protein 1 isoform X1 [K05870]
* LFNG (119043787): fringe [K05948; EC 2.4.1.222]
* RFNG (119058575): fringe [K05948; EC 2.4.1.222]
* MFNG (119060375): fringe [K05948; EC 2.4.1.222]
* JAG1 (119042686): jagged-1 [K06052]
* RBPJ (119057812): recombining binding protein suppressor of hairless isoform X1 [K06053]
* RBPJL (119063197): recombining binding protein suppressor of hairless-like protein [K06053]
* HES1 (119055258): transcription factor HES-1 [K06054]
* HES5 (119050591): hairy and enhancer of split 5 [K06055]
* MAML3 (119034961): mastermind [K06061]
* MAML1 (119042609): mastermind [K06061]
* MAML2 (119062454): mastermind [K06061]
* HDAC2 (119038662): histone deacetylase 2 [K06067; EC 3.5.1.98]
* HDAC1 (119052290): histone deacetylase 1 [K06067; EC 3.5.1.98]
* PRKCI (119043456): protein kinase C iota type [K06069; EC 2.7.11.13]
* CRB3 (119063762): crumbs 3 [K06090]
* PALS1 (119034799): MAGUK p55 subfamily member 5 [K06091]
* PATJ (119042486): InaD-like protein [K06092]
* PARD6G (119051378): partitioning defective 6 homolog gamma [K06093]
* PARD6A (119061900): partitioning defective 6 homolog alpha isoform X1 [K06093]
* PARD6B (119065343): partitioning defective 6 homolog beta [K06093]
* LLGL2 (119058597): lethal(2) giant larvae protein [K06094]
* LLGL1 (119062245): lethal(2) giant larvae protein [K06094]
* COL1A2 (119047354): collagen alpha-2(I) chain [K06236]
* COL1A1 (119052647): collagen alpha-1(I) chain [K06236]
* COL4A2 (119034569): collagen alpha-2(IV) chain [K06237]
* COL4A1 (119034570): collagen alpha-1(IV) chain [K06237]
* COL4A4 (119044741): collagen alpha-4(IV) chain [K06237]
* COL4A3 (119044742): collagen alpha-3(IV) chain [K06237]
* COL4A5 (119065191): collagen alpha-5(IV) chain [K06237]
* COL6A5 (119048300): collagen alpha-5(VI) chain [K06238]
* 119048301: collagen alpha-4(VI) chain-like isoform X1 [K06238]
* COL6A6 (119048382): collagen alpha-6(VI) chain-like [K06238]
* COL6A2 (119058739): collagen alpha-2(VI) chain isoform X1 [K06238]
* COL6A1 (119058770): collagen alpha-1(VI) chain [K06238]
* COL6A3 (119061014): collagen alpha-3(VI) chain [K06238]
* LAMA3 (119040973): laminin subunit alpha-3 isoform X1 [K06240]
* LAMA5 (119055338): laminin subunit alpha-5 [K06240]
* LAMA4 (119038658): laminin subunit alpha-4 [K06241]
* LAMB2 (119036578): laminin subunit beta-2 isoform X1 [K06243]
* LAMB3 (119043096): laminin subunit beta-3 [K06244]
* LAMB4 (119054867): laminin subunit beta-4 [K06245]
* LAMC2 (119049617): laminin subunit gamma-2 [K06246]
* LAMC3 (119059034): laminin subunit gamma-3 [K06247]
* RELN (119065619): reelin [K06249; EC 3.4.21.-]
* SPP1 (119040120): osteopontin [K06250]
* VTN (119062039): vitronectin [K06251]
* TNC (119044900): tenascin [K06252]
* TNN (119049520): tenascin-N [K06252]
* TNR (119049565): tenascin-R [K06252]
* TNXB (119053742): tenascin-X [K06252]
* IBSP (119040111): bone sialoprotein 2 [K06253]
* ITGA2B (119061593): integrin alpha-IIb [K06476]
* ITGA1 (119049161): integrin alpha-1 [K06480]
* ITGA2 (119049164): integrin alpha-2 [K06481]
* ITGA3 (119052612): integrin alpha-3 [K06482]
* ITGA4 (119037762): integrin alpha-4 isoform X1 [K06483]
* ITGA5 (119059834): integrin alpha-5 [K06484]
* ITGA6 (119053637): integrin alpha-6 isoform X1 [K06485]
* ITGAV (119042993): integrin alpha-V isoform X1 [K06487]
* ITGB3 (119062621): integrin beta-3 [K06493]
* ITGB4 (119058605): integrin beta-4 isoform X2 [K06525]
* ITGA7 (119048528): integrin alpha-7 isoform X1 [K06583]
* ITGA8 (119046313): integrin alpha-8 [K06584]
* ITGA9 (119051441): integrin alpha-9 isoform X1 [K06585]
* ITGA10 (119049402): LOW QUALITY PROTEIN: integrin alpha-10 [K06586]
* ITGA11 (119057120): integrin alpha-11 [K06587]
* ITGB5 (119039397): integrin beta-5 [K06588]
* ITGB6 (119045650): integrin beta-6 isoform X3 [K06589]
* ITGB7 (119043505): integrin beta-7 [K06590]
* ITGB8 (119062840): integrin beta-8 isoform X1 [K06591]
* RB1 (119054193): retinoblastoma-associated protein isoform X1 [K06618]
* CDKN1B (119042826): cyclin-dependent kinase inhibitor 1B [K06624]
* CDKN1A (119050063): cyclin-dependent kinase inhibitor 1 [K06625]
* CCNE2 (119038552): G1/S-specific cyclin-E2 isoform X1 [K06626]
* CCNE1 (119049234): G1/S-specific cyclin-E1 [K06626]
* CCNA2 (119037625): cyclin-A2 [K06627]
* CCNA1 (119044365): cyclin-A1 [K06627]
* ATR (119065418): serine/threonine-protein kinase ATR isoform X1 [K06640; EC 2.7.11.1]
* MDM2 (119052717): E3 ubiquitin-protein ligase Mdm2 isoform X1 [K06643; EC 2.3.2.27]
* 119035307: patr class I histocompatibility antigen, A-2 alpha chain-like isoform X1 [K06751]
* 119035444: patr class I histocompatibility antigen, B-1 alpha chain-like [K06751]
* 119035883: BOLA class I histocompatibility antigen, alpha chain BL3-7-like [K06751]
* 119037417: saoe class I histocompatibility antigen, A alpha chain-like [K06751]
* 119037803: HLA class I histocompatibility antigen, C alpha chain-like [K06751]
* 119037804: patr class I histocompatibility antigen, alpha chain E-like [K06751]
* 119037805: patr class I histocompatibility antigen, A-2 alpha chain-like [K06751]
* 119037806: saoe class I histocompatibility antigen, A alpha chain-like [K06751]
* 119037808: patr class I histocompatibility antigen, alpha chain E-like [K06751]
* 119037809: patr class I histocompatibility antigen, A-126 alpha chain-like [K06751]
* 119037811: class I histocompatibility antigen, Gogo-C*0202 alpha chain-like [K06751]
* 119037812: HLA class I histocompatibility antigen, alpha chain F-like [K06751]
* 119037813: saoe class I histocompatibility antigen, A alpha chain-like [K06751]
* 119037822: patr class I histocompatibility antigen, A-108 alpha chain-like [K06751]
* 119037824: HLA class I histocompatibility antigen, B alpha chain-like [K06751]
* 119042380: BOLA class I histocompatibility antigen, alpha chain BL3-7-like [K06751]
* 119048072: HLA class I histocompatibility antigen, alpha chain G-like isoform X1 [K06751]
* 119052950: HLA class I histocompatibility antigen, B alpha chain-like isoform X1 [K06751]
* 119052964: HLA class I histocompatibility antigen, alpha chain G-like isoform X1 [K06751]
* 119052978: HLA class I histocompatibility antigen, alpha chain F-like [K06751]
* 119053723: patr class I histocompatibility antigen, A-126 alpha chain-like isoform X1 [K06751]
* 119055211: class I histocompatibility antigen, Gogo-C*0202 alpha chain-like isoform X1 [K06751]
* 119055989: LOW QUALITY PROTEIN: BOLA class I histocompatibility antigen, alpha chain BL3-7-like [K06751]
* 119056406: patr class I histocompatibility antigen, A-126 alpha chain-like [K06751]
* 119056410: patr class I histocompatibility antigen, A-126 alpha chain-like [K06751]
* 119056413: LOW QUALITY PROTEIN: BOLA class I histocompatibility antigen, alpha chain BL3-7-like [K06751]
* 119058998: BOLA class I histocompatibility antigen, alpha chain BL3-7-like [K06751]
* 119063032: patr class I histocompatibility antigen, A-126 alpha chain-like [K06751]
* 119063033: HLA class I histocompatibility antigen, alpha chain G-like [K06751]
* 119065069: H-2 class I histocompatibility antigen, alpha chain-like [K06751]
* 119065880: patr class I histocompatibility antigen, A-2 alpha chain-like [K06751]
* 119065881: patr class I histocompatibility antigen, A-2 alpha chain-like [K06751]
* 119065882: patr class I histocompatibility antigen, A-2 alpha chain-like [K06751]
* 119065883: HLA class I histocompatibility antigen, alpha chain G-like [K06751]
* FOXO1 (119037489): forkhead box protein O1 [K07201]
* MTOR (119064071): serine/threonine-protein kinase mTOR isoform X1 [K07203; EC 2.7.11.1]
* EIF4EBP1 (119065028): eukaryotic translation initiation factor 4E-binding protein 1 [K07205]
* TSC1 (119059019): hamartin isoform X1 [K07206]
* TSC2 (119058207): tuberin isoform X3 [K07207]
* RHEB (119039260): GTP-binding protein Rheb isoform X1 [K07208]
* IKBKB (119047140): inhibitor of nuclear factor kappa-B kinase subunit beta isoform X1 [K07209; EC 2.7.11.10]
* IKBKG (119053789): NF-kappa-B essential modulator isoform X1 [K07210]
* IKBKE (119056820): inhibitor of nuclear factor kappa-B kinase subunit epsilon isoform X1 [K07211; EC 2.7.11.10]
* KRAS (119048987): GTPase KRas isoform X1 [K07827]
* NRAS (119041711): GTPase NRas [K07828]
* COL9A2 (119052319): collagen alpha-2(IX) chain [K08131]
* COL9A3 (119055362): collagen alpha-3(IX) chain [K08131]
* COL9A1 (119059066): LOW QUALITY PROTEIN: collagen alpha-1(IX) chain [K08131]
* 119057295: casein kinase I-like [K08957; EC 2.7.11.1]
* CSNK1A1 (119061411): casein kinase I isoform X1 [K08957; EC 2.7.11.1]
* CREB5 (119035286): cyclic AMP-responsive element-binding protein 5 isoform X2 [K09047]
* CREB3 (119048742): cyclic AMP-responsive element-binding protein 3 isoform X1 [K09048]
* CREB3L4 (119061780): cyclic AMP-responsive element-binding protein 3-like protein 4 isoform X1 [K09048]
* CREB3L3 (119063765): cyclic AMP-responsive element-binding protein 3-like protein 3 isoform X1 [K09048]
* CREB3L1 (119064485): cyclic AMP-responsive element-binding protein 3-like protein 1 isoform X1 [K09048]
* CREB3L2 (119065205): cyclic AMP-responsive element-binding protein 3-like protein 2 [K09048]
* HES7 (119049051): hairy and enhancer of split 2/6/7 [K09087]
* HES2 (119055954): hairy and enhancer of split 2/6/7 [K09087]
* HES6 (119061059): hairy and enhancer of split 2/6/7 [K09087]
* HES3 (119055951): hairy and enhancer of split 3 [K09088]
* HEY1 (119042289): hairy and enhancer of split related with YRPW motif [K09091]
* HEY2 (119044995): hairy and enhancer of split related with YRPW motif [K09091]
* HEYL (119056712): hairy and enhancer of split related with YRPW motif [K09091]
* IRF1 (119037659): interferon regulatory factor 1 [K09444]
* CCND2 (119054859): G1/S-specific cyclin-D2 [K10151]
* CCND3 (119056484): G1/S-specific cyclin-D3 isoform X1 [K10152]
* TUBG1 (119052025): tubulin gamma-1 chain [K10389]
* 119052032: tubulin gamma-2 chain-like [K10389]
* UBE3A (119039843): ubiquitin-protein ligase E3A [K10587; EC 2.3.2.26]
* UBR4 (119045381): E3 ubiquitin-protein ligase UBR4 [K10691; EC 2.3.2.27]
* TERT (119043346): telomerase reverse transcriptase [K11126; EC 2.7.7.49]
* JAK1 (119042494): tyrosine-protein kinase JAK1 [K11217; EC 2.7.10.2]
* TYK2 (119055683): non-receptor tyrosine-protein kinase TYK2 isoform X1 [K11219; EC 2.7.10.2]
* STAT1 (119062093): signal transducer and activator of transcription 1-alpha/beta isoform X1 [K11220]
* STAT2 (119040310): signal transducer and activator of transcription 2 [K11221]
* TADA3 (119041401): transcriptional adapter 3 [K11315]
* PPP2R3C (119042351): serine/threonine-protein phosphatase 2A regulatory subunit B'' subunit gamma [K11583]
* PPP2R3B (119045776): serine/threonine-protein phosphatase 2A regulatory subunit B'' subunit beta isoform X1 [K11583]
* PPP2R3A (119048262): serine/threonine-protein phosphatase 2A regulatory subunit B'' subunit alpha isoform X1 [K11583]
* PPP2R5E (119034870): serine/threonine-protein phosphatase 2A 56 kDa regulatory subunit epsilon isoform [K11584]
* PPP2R5C (119037977): serine/threonine-protein phosphatase 2A 56 kDa regulatory subunit gamma isoform isoform X2 [K11584]
* PPP2R5A (119043077): serine/threonine-protein phosphatase 2A 56 kDa regulatory subunit alpha isoform [K11584]
* PPP2R5B (119050247): serine/threonine-protein phosphatase 2A 56 kDa regulatory subunit beta isoform [K11584]
* PPP2R5D (119056156): serine/threonine-protein phosphatase 2A 56 kDa regulatory subunit delta isoform [K11584]
* CHD4 (119060600): chromodomain-helicase-DNA-binding protein 4 isoform X1 [K11643; EC 5.6.2.-]
* PTGS2 (119059729): prostaglandin G/H synthase 2 [K11987; EC 1.14.99.1]
* DLG2 (119044320): discs large protein 2 [K12075]
* DLG1 (119050862): disks large homolog 1 isoform X1 [K12076]
* ISG15 (119050515): ubiquitin-like protein ISG15 [K12159]
* NFX1 (119053827): transcriptional repressor NF-X1 [K12236]
* NHERF1 (119065285): Na(+)/H(+) exchange regulatory cofactor NHE-RF1 [K13365]
* BCAP31 (119053406): B-cell receptor-associated protein 31 [K14009]
* BAK1 (119041220): bcl-2 homologous antagonist/killer isoform X1 [K14021]
* OASL (119057446): 2'-5'-oligoadenylate synthase-like protein [K14608]
* MX1 (119048820): interferon-induced GTP-binding protein Mx1 [K14754]
* MX2 (119048821): interferon-induced GTP-binding protein Mx2 [K14754]
* SCRIB (119064733): protein scribble [K16175]
* EIF2AK2 (119063844): interferon-induced, double-stranded RNA-activated protein kinase isoform X1 [K16195; EC 2.7.11.1]
* RBL2 (119046452): retinoblastoma-like protein 2 isoform X1 [K16332]
* THBS1 (119048145): thrombospondin-1 [K16857]
* E2F1 (119047797): transcription factor E2F1 [K17454]
* PRKCZ (119050546): protein kinase C zeta type isoform X2 [K18952; EC 2.7.11.13]
* COL2A1 (119042061): collagen alpha-1(II) chain [K19719]
* NOTCH2 (119065661): Notch 2 [K20994]
* NOTCH3 (119061854): Notch 3 [K20995]
* 119053744: Notch 4 [K20996]
* NOTCH4 (119059827): Notch 4 [K20996]
* DLG3 (119040206): discs large protein 3 [K21098]
